SKP1: predicted functional interactions
Reactome functional interaction network. Organism: Homo sapiens.

- SKP1 has a predicted functional interaction (classifier score) with ANAPC2 (0.91), CDC23 (0.93), CUL2 (0.95), CUL3 (0.93), CUL4A (0.95), CUL5 (0.92), FAF1 (0.91), FBXL6 (0.93), FBXO24 (0.92), FBXO28 (0.94), FBXO3 (0.95), FBXO33 (0.93), FBXO43 (0.91), FBXO45 (0.93), HSPA8 (0.90), KDM2B (0.93), MED21 (0.89), MYCBP2 (0.96), POTEF (0.88), RNF2 (0.91), RUVBL1 (0.92), RUVBL2 (0.88), UBE2B (0.89), VCP (0.90), WIPF1 (0.91).